MapMan bin: Coenzyme metabolism > prenylquinone biosynthesis > ubiquinone biosynthesis > 4-hydroxybenzoate:polyprenyl diphosphate transferase (COQ2)
Species: Brachypodium distachyon
Database: MapMan bin assignment (PLAZA 5.0)
Identifier: 7.8.3.1
Parent bin: Coenzyme metabolism > prenylquinone biosynthesis > ubiquinone biosynthesis

Genes assigned to this bin (1):
- Bradi3g60400
